Protein lipoylation via endogenous pathway in Kushneria indalinina DSM 14324

Class: Protein modification. Proteins placed by automatic annotation (unreviewed entries).

Sub-pathway: protein N(6)-(lipoyl)lysine from octanoyl-[acyl-carrier-protein]
Step 1 of 2: lipoyl(octanoyl) transferase (EC 2.3.1.181). Genes: lipB (C8D72_0700, A0A3D9DZ16)
  octanoyl-[ACP] + L-lysyl-[protein] = N(6)-octanoyl-L-lysyl-[protein] + holo-[ACP] + H(+) [RHEA:17665]
Step 2 of 2: lipoyl synthase (EC 2.8.1.8). Genes: lipA (C8D72_0701, A0A3D9DZ31)
  [[Fe-S] cluster scaffold protein carrying a second [4Fe-4S](2+) cluster] + N(6)-octanoyl-L-lysyl-[protein] + 2 oxidized [2Fe-2S]-[ferredoxin] + 2 S-adenosyl-L-methionine + 4 H(+) = [[Fe-S] cluster scaffold protein] + N(6)-[(R)-dihydrolipoyl]-L-lysyl-[protein] + 4 Fe(3+) + 2 hydrogen sulfide + 2 5'-deoxyadenosine + 2 L-methionine + 2 reduced [2Fe-2S]-[ferredoxin] [RHEA:16585]
